Glyoxylate cycle in Mycobacterium vicinigordonae

Class: Carbohydrate metabolism. Proteins placed by automatic annotation (unreviewed entries).

Sub-pathway: (S)-malate from isocitrate
Step 2 of 2: malate synthase (EC 2.3.3.9). Genes: glcB (H0P51_14735, A0A7D6HQW5)
  glyoxylate + acetyl-CoA + H2O = (S)-malate + CoA + H(+) [RHEA:18181]
